A KEGG organism pathway
Organism: Acinetobacter baumannii MDR-TJ (Prokaryotes > Bacteria > other Gammaproteobacteria > Acinetobacter)
Derived from the reference map by orthology, which does not show that the pathway is active here.

Reactions
- 2-[(2-Aminoethylcarbamoyl)methyl]-2-hydroxybutanedioate => 2-[(L-Alanin-3-ylcarbamoyl)methyl]-3-(2-aminoethylcarbamoyl)-2-hydroxypropanoate. ATP + 2-[(2-Aminoethylcarbamoyl)methyl]-2-hydroxybutanedioate + L-2,3-Diaminopropanoate <=> AMP + Diphosphate + 2-[(L-Alanin-3-ylcarbamoyl)methyl]-3-(2-aminoethylcarbamoyl)-2-hydroxypropanoate (R12311, EC 6.3.2.55). Catalysed by 2-[(L-alanin-3-ylcarbamoyl)methyl]-3-(2-aminoethylcarbamoyl)-2-hydroxypropanoate/diaminobutyryl-citryl-ethanolamine synthase: ABTJ_02032.
- Links L-Aspartate 4-semialdehyde and L-2,4-Diaminobutanoate. L-Glutamate + L-Aspartate 4-semialdehyde <=> 2-Oxoglutarate + L-2,4-Diaminobutanoate (R06977, EC 2.6.1.76). Catalysed by diaminobutyrate-2-oxoglutarate transaminase: ABTJ_01054.
- Links L-2,4-Diaminobutanoate and 1,3-Diaminopropane. L-2,4-Diaminobutanoate <=> 1,3-Diaminopropane + CO2 (R07650, EC 4.1.1.86). Catalysed by L-2,4-diaminobutyrate decarboxylase: ABTJ_01055.
- Cadaverine + FADH2 + Oxygen <=> N-Hydroxycadaverine + FAD + H2O (R13598, EC 1.14.13.-). Catalysed by putrescine/cadaverine/1,3-diaminopropane N-hydroxylase: ABTJ_01133, ABTJ_02034.

Other genes on the map
- ABTJ_02031: siderophore synthetase component [K23375; EC 6.3.2.56, 6.3.2.-]

The pathway described above: Biosynthesis of various siderophores - Acinetobacter baumannii MDR-TJ
KEGG pathway abr00975
Class: Metabolism > Biosynthesis of other secondary metabolites
